MapMan bin: Cell wall organisation > hemicellulose > xylan
Species: Populus trichocarpa
Database: MapMan bin assignment (PLAZA 5.0)
Identifier: 21.2.2
Parent bin: Cell wall organisation > hemicellulose
Child terms with annotated genes: Cell wall organisation > hemicellulose > xylan > biosynthesis (30); Cell wall organisation > hemicellulose > xylan > modification and degradation (23)

Cell wall organisation > hemicellulose > xylan > biosynthesis (30):
LOC18098789, LOC18099326, LOC18100226, LOC18102386, LOC18104898, LOC18104995, LOC7457626, LOC7462594, LOC7463315, LOC7466731, LOC7466834, LOC7466919, LOC7467207, LOC7467609, LOC7469520, LOC7473144, LOC7473239, LOC7476399, LOC7478857, LOC7481761, LOC7483772, LOC7484347, LOC7484893, LOC7486894, LOC7488339,
LOC7491279, LOC7491436, LOC7492448, LOC7495702, LOC7496525

Cell wall organisation > hemicellulose > xylan > modification and degradation (23):
LOC18096263, LOC18098343, LOC18104325, LOC18111132, LOC7455267, LOC7459108, LOC7460398, LOC7460399, LOC7466087, LOC7471096, LOC7471833, LOC7472447, LOC7472627, LOC7474410, LOC7474426, LOC7474427, LOC7485844, LOC7490322, LOC7494503, LOC7494505, LOC7494507, LOC7494598, LOC7496813
